LPS lipid A biosynthesis in Succinivibrio dextrinosolvens

Class: Bacterial outer membrane biogenesis. Proteins placed by automatic annotation (unreviewed entries).

Member: UDP-N-acetylglucosamine diphosphorylase (EC 2.7.7.23); glucosamine-1-phosphate N-acetyltransferase (EC 2.3.1.157). Genes: glmU (SAMN04487865_10127, A0A662Z850)
  N-acetyl-alpha-D-glucosamine 1-phosphate + UTP + H(+) = UDP-N-acetyl-alpha-D-glucosamine + diphosphate [RHEA:13509]
  alpha-D-glucosamine 1-phosphate + acetyl-CoA = N-acetyl-alpha-D-glucosamine 1-phosphate + CoA + H(+) [RHEA:13725]
Member: UDP-3-O-(3-hydroxymyristoyl)glucosamine N-acyltransferase (EC 2.3.1.191). Genes: lpxD (SAMN04487865_104416, A0A662ZCY2)
  a UDP-3-O-[(3R)-3-hydroxyacyl]-alpha-D-glucosamine + a (3R)-hydroxyacyl-[ACP] = a UDP-2-N,3-O-bis[(3R)-3-hydroxyacyl]-alpha-D-glucosamine + holo-[ACP] + H(+) [RHEA:53836]
Member: lipid-A-disaccharide synthase (EC 2.4.1.182). Genes: lpxB (SAMN04487865_104419, A0A662ZCR5)
  a lipid X + a UDP-2-N,3-O-bis[(3R)-3-hydroxyacyl]-alpha-D-glucosamine = a lipid A disaccharide + UDP + H(+) [RHEA:67828]
